FAD biosynthesis in Pelosinus propionicus DSM 13327

Class: Cofactor biosynthesis. Proteins placed by automatic annotation (unreviewed entries).

Sub-pathway: FAD from FMN
Step 1 of 1: FAD synthase (EC 2.7.7.2); riboflavin kinase (EC 2.7.1.26). Genes: SAMN04490355_100361 (A0A1I4H958)
  FMN + ATP + H(+) = FAD + diphosphate [RHEA:17237]
  riboflavin + ATP = FMN + ADP + H(+) [RHEA:14357]
